RNA degradation - Chryseobacterium fluminis
KEGG pathway cflu03018
Organism: Chryseobacterium fluminis (Prokaryotes > Bacteria > Bacteroidota > Chryseobacterium)
Genes are placed on KEGG's reference pathway by orthology. The organism may not use every step.
Class: Genetic Information Processing > Folding, sorting and degradation

The correct processing, quality control and turnover of cellular RNA molecules are critical to many aspects in the expression of genetic information. In eukaryotes, two major pathways of mRNA decay exist and both pathways are initiated by poly(A) shortening of the mRNA. In the 5' to 3' pathway, this is followed by decapping which then permits the 5' to 3' exonucleolytic degradation of transcripts. In the 3' to 5' pathway, the exosome, a large multisubunit complex, plays a key role. The exosome exists in archaeal cells, too. In bacteria, endoribonuclease E, a key enzyme involved in RNA decay and processing, organizes a protein complex called degradosome. RNase E or R interacts with the phosphate-dependent exoribonuclease polynucleotide phosphorylase, DEAD-box helicases, and additional factors in the RNA-degrading complex.

Genes:
eno (ODZ84_16455): phosphopyruvate hydratase [K01689; EC 4.2.1.11]
ODZ84_20605: polyribonucleotide nucleotidyltransferase [K00962; EC 2.7.7.8]
ODZ84_00560: DEAD/DEAH box helicase [K11927; EC 5.6.2.7]
ODZ84_19990: DEAD/DEAH box helicase [K11927; EC 5.6.2.7]
ODZ84_22050: DEAD/DEAH box helicase [K11927; EC 5.6.2.7]
ODZ84_02105: DEAD/DEAH box helicase [K11927; EC 5.6.2.7]
rnr (ODZ84_14145): ribonuclease R [K12573; EC 3.1.13.1]
ODZ84_19945: DEAD/DEAH box helicase [K05592; EC 5.6.2.7]
recQ (ODZ84_03505): DNA helicase RecQ [K03654; EC 5.6.2.4]
ODZ84_10065: RecQ family ATP-dependent DNA helicase [K03654; EC 5.6.2.4]
rho (ODZ84_15370): transcription termination factor Rho [K03628]
rny (ODZ84_21675): ribonuclease Y [K18682; EC 3.1.-.-]
pfkA (ODZ84_10470): 6-phosphofructokinase [K00850; EC 2.7.1.11]
dnaK (ODZ84_08740): molecular chaperone DnaK [K04043]
groL (ODZ84_11215): chaperonin GroEL [K04077; EC 5.6.1.7]
ppk1 (ODZ84_08745): polyphosphate kinase 1 [K00937; EC 2.7.4.1]
ODZ84_08415: HD domain-containing protein [K00970; EC 2.7.7.19]
